Organism: Homo sapiens
Evidence: text mining, prediction, high-throughput screens or automatic expansion of pathway diagrams; not curated as such by hand

Text-mined or predicted regulation:
- Transcription factors without a cited paper, each regulates transcription of [this gene product]: POU2F2 [ENCODE]

Target: hsa-miR-191
Identifier: MIMAT0000440